Organism: Glycine max
Source: MapMan bin assignment (PLAZA 5.0)

Genes assigned to this bin (11):
- LOC100807406 (ETHYLENE INSENSITIVE 3-like 3 protein)
- LOC100791051 (ETHYLENE INSENSITIVE 3-like 1 protein)
- LOC100775868 (protein ETHYLENE INSENSITIVE 3)
- LOC100777079 (protein ETHYLENE INSENSITIVE 3)
- LOC100798037 (ETHYLENE INSENSITIVE 3-like 1 protein)
- LOC100800288 (putative ETHYLENE INSENSITIVE 3-like 4 protein)
- LOC100818629 (ETHYLENE INSENSITIVE 3-like 1 protein)
- LOC100789795 (putative ETHYLENE INSENSITIVE 3-like 4 protein)
- LOC100817300 (putative ETHYLENE INSENSITIVE 3-like 4 protein)
- LOC100812970 (ETHYLENE INSENSITIVE 3-like 3 protein)
- LOC106795211 (putative ETHYLENE INSENSITIVE 3-like 4 protein)

MapMan bin: RNA biosynthesis > transcriptional regulation > transcription factor (EIL)
Identifier: 15.5.11
Parent bin: RNA biosynthesis > transcriptional regulation
